Protoheme biosynthesis in Cecembia rubra

Class: Porphyrin-containing compound metabolism. Proteins placed by automatic annotation (unreviewed entries).

Sub-pathway: protoheme from protoporphyrin-IX
Step 1 of 1: protoporphyrin ferrochelatase (EC 4.98.1.1); coproporphyrin ferrochelatase (EC 4.99.1.9). Genes: hemH (CLV48_103340, A0A2P8E8M1)
  heme b + 2 H(+) = protoporphyrin IX + Fe(2+) [RHEA:22584]
  Fe-coproporphyrin III + 2 H(+) = coproporphyrin III + Fe(2+) [RHEA:49572]
